# RNA biosynthesis > RNA polymerase II-dependent transcription > transcription co-activation > TFIId complex > component TAF2

Organism: Setaria italica
Source: MapMan bin assignment (PLAZA 5.0)

Genes assigned to this bin (1):
- Seita.2G201800

Identifier: 15.3.4.2.3
Parent bin: RNA biosynthesis > RNA polymerase II-dependent transcription > transcription co-activation > TFIId complex
